One subsystem of EMBL GEMs Mycoplasma iowae 695, a genome-scale metabolic model of Mycoplasma iowae 695: 5 reactions.
The model file names no subsystems; reactions are grouped by the subsystem or pathway that their identifiers have in BiGG, VMH, KEGG or MetaCyc, so a group may be only a fragment of its pathway.

1. Acetyl-CoA carboxylase, EC 6.4.1.2
   Acetyl-CoA + ATP + Bicarbonate -> ADP + H+ + Malonyl-CoA + Phosphate  (cytosol)

2. Acyl-CoA dehydrogenase (tetradecanoyl-CoA), EC 1.3.99.3
   FAD + Tetradecanoyl-CoA (n-C14:0CoA) <-> FADH2 + Trans-Tetradec-2-enoyl-CoA  (cytosol)

3. 3-cis-2-trans-enoyl-CoA isomerase, EC 5.3.3.8
   Tetradecenoyl-CoA (n-C14:1CoA) <-> Trans-Tetradec-2-enoyl-CoA  (cytosol)

4. 3-hydroxyacyl-CoA dehydratase (3-hydroxytetradecanoyl-CoA), EC 4.2.1.74
   (S)-3-Hydroxytetradecanoyl-CoA <-> H2O + Trans-Tetradec-2-enoyl-CoA  (cytosol)

5. 3-hydroxyacyl-CoA dehydrogenase (3-oxotetradecanoyl-CoA), EC 1.1.1.35
   3-Oxotetradecanoyl-CoA + H+ + NADH <-> (S)-3-Hydroxytetradecanoyl-CoA + NAD+  (cytosol)

Subsystem: Membrane Lipid Metabolism